A KEGG organism pathway
Organism: Chlamydia psittaci 6BC (Prokaryotes > Bacteria > Chlamydiota > Chlamydia)
Derived from the reference map by orthology, which does not show that the pathway is active here.

Reactions:
- 3-Methyl-2-oxobutanoic acid => L-Valine. L-Valine + H2O + NAD+ <=> 3-Methyl-2-oxobutanoic acid + Ammonia + NADH + H+ (R01434, EC 1.4.1.9). Catalysed by leucine dehydrogenase: G5O_0887.
- (S)-3-Methyl-2-oxopentanoic acid => L-Isoleucine. L-Isoleucine + NAD+ + H2O <=> (S)-3-Methyl-2-oxopentanoic acid + Ammonia + NADH + H+ (R02196, EC 1.4.1.9). Catalysed by leucine dehydrogenase: G5O_0887.
- L-Leucine <=> 4-Methyl-2-oxopentanoate. L-Leucine + H2O + NAD+ <=> 4-Methyl-2-oxopentanoate + Ammonia + NADH + H+ (R01088, EC 1.4.1.9). Catalysed by leucine dehydrogenase: G5O_0887.

The pathway described above: Valine, leucine and isoleucine biosynthesis - Chlamydia psittaci 6BC
KEGG pathway chb00290
Class: Metabolism > Amino acid metabolism
